Purine metabolism in Niabella soli DSM 19437 JS13 8 DSM 19437
Subsystem of EMBL GEMs Niabella soli DSM 19437 JS13 8 DSM 19437, a genome-scale metabolic model of Niabella soli DSM 19437 JS13 8 DSM 19437. It holds 3 reactions and 2 genes.
The model file names no subsystems; reactions are grouped by the subsystem or pathway that their identifiers have in BiGG, VMH, KEGG or MetaCyc, so a group may be only a fragment of its pathway.

- Allantoin [extracellular space] + H+ [extracellular space] <-> Allantoin [cytosol] + H+ [cytosol]. Allantoin transport in via proton symport, no gene assigned.
- ATP + Deoxyadenosine -> ADP + DAMP + H+ in the cytosol. Deoxyadenosine kinase (EC 2.7.1.76), encoded by WP_008585786.1.
- ATP + Deoxyguanosine -> ADP + DGMP + H+ in the cytosol. Deoxyguanosine kinase (EC 2.7.1.113, 2.7.1.145, 2.7.1.74), encoded by WP_008582421.1.

Genes: WP_008585786.1, WP_008582421.1